Riboflavin/FAD biosynthesis in Oricola thermophila MEBiC13590

Genome GCF_013358405.1 (Alphaproteobacteria); 9 of 12 orthologous groups present.

- ribA, GTP cyclohydrolase II (COG0807; EC 3.5.4.25): HTY61_RS10760 (WP_175276788.1, 362 aa)
- ArfB, 2-amino-5-formylamino-6-ribosylaminopyrimidin-4-one 5'-monophosphate deformylase (COG1402; EC 3.5.1.102): HTY61_RS18615 (WP_175278636.1, 256 aa)
- RibD1, Diaminohydroxyphosphoribosylaminopyrimidine deaminase (COG0117; EC 3.5.4.26): HTY61_RS07680 (WP_175276235.1, 368 aa)
- RibD2, 5-amino-6-(5-phosphoribosylamino)uracil reductase (COG1985; EC 1.1.1.193): HTY61_RS07680 (WP_175276235.1, 368 aa)
- RibB, 3,4-dihydroxy-2-butanone 4-phosphate synthase (COG0108; EC 4.1.99.12): HTY61_RS10760 (WP_175276788.1, 362 aa)
- RibE, 6,7-dimethyl-8-ribityllumazine synthase (COG0054; EC 2.5.1.78): HTY61_RS07670 (WP_175276233.1, 148 aa), HTY61_RS11540 (WP_197945423.1, 154 aa)
- RibC, Riboflavin synthase (COG0307; EC 2.5.1.9): HTY61_RS07675 (WP_175276234.1, 208 aa)
- RifK, Archaeal riboflavin kinase (COG1339; EC 2.7.1.161): HTY61_RS18240 (WP_175278144.1, 200 aa)
- RibF1, FAD synthase (COG0196; EC 2.7.7.2): HTY61_RS12495 (WP_175277106.1, 333 aa)
Not found in this genome: gch3 (COG2429), RibCA (COG1731), RibL (COG0615)
